RNA processing > RNA 3'-end processing > mRNA polyadenylation > Cleavage and Polyadenylation Specificity Factor (CPSF) complex > nuclease component CPSF73-I
Ananas comosus, MapMan bin assignment (PLAZA 5.0)

Identifier: 16.3.1.2.3
Parent bin: RNA processing > RNA 3'-end processing > mRNA polyadenylation > Cleavage and Polyadenylation Specificity Factor (CPSF) complex

Genes assigned to this bin (1):
- Aco027573
